Vancomycin resistance - Niabella ginsenosidivorans
KEGG pathway nia01502
Organism: Niabella ginsenosidivorans (Prokaryotes > Bacteria > Bacteroidota > Niabella)
Projected from a reference pathway through KEGG orthologs, so not all of it need apply to this organism.
Class: Human Diseases > Drug resistance: antimicrobial

Genes:
  A8C56_06815: hypothetical protein [K08641; EC 3.4.13.22]
  A8C56_04670: D-alanine--D-alanine ligase A [K01921; EC 6.3.2.4]
  A8C56_19940: bifunctional UDP-N-acetylmuramoyl-tripeptide:D-alanyl-D-alanine ligase/alanine racemase [K01798; EC 5.1.1.1, 6.3.2.10]
  A8C56_16855: UDP-N-acetylmuramoylalanyl-D-glutamate--2,6-diaminopimelate ligase [K01929; EC 6.3.2.10]
  A8C56_16285: phospho-N-acetylmuramoyl-pentapeptide-transferase [K01000; EC 2.7.8.13]
  A8C56_16270: undecaprenyldiphospho-muramoylpentapeptide beta-N-acetylglucosaminyltransferase [K02563; EC 2.4.1.227]
  A8C56_22335: hypothetical protein [K07260; EC 3.4.17.14]
